Organism: Rattus norvegicus

Inferred computationally, by protein orthology, from the curated human pathway; names of forms and residue numbers follow that pathway's proteins.

Steps in order:

1. RHOQ GEFs activate RHOQ
Equation: RHOQ:GDP [plasma membrane] + GTP [cytosol] -> GDP [cytosol] + RHOQ:GTP [plasma membrane]
Catalysed by: RHOQ GEFs [cytosol], guanyl-nucleotide exchange factor activity
Where:
  RHOQ:GDP = complex of GDP, RHOQ
  RHOQ:GTP = complex of RHOQ, GTP
  RHOQ GEFs = any of ITSN1, OBSCN, PREX1, Arhgef9
PMID: 23255595, 17214551, 9857026, 19713215, 19258391, 25678704, 24297911, 21454492, 7721814
Followed by: step 4, step 5, step 2

2. RHOQ translocates to the Golgi-associated vesicle membranes
Equation: RHOQ:GTP [plasma membrane] -> RHOQ:GTP [Golgi-associated vesicle membrane]
PMID: 15546864
Followed by: step 3

3. RHOQ binds GOPC:CFTR
Equation: GOPC:CFTR + RHOQ:GTP -> RHOQ:GTP:GOPC:CFTR
Takes place in: Golgi-associated vesicle membrane
Where:
  GOPC:CFTR = complex of GOPC dimer, CFTR dimer
  GOPC dimer = complex of 2 GOPC
  CFTR dimer = complex of 2 CFTR
  RHOQ:GTP:GOPC:CFTR = complex of GOPC:CFTR, RHOQ:GTP
PMID: 11162552, 15546864

4. RHOQ binds effectors at the plasma membrane
Equation: RHOQ effectors [cytosol] + RHOQ:GTP [plasma membrane] -> RHOQ:GTP:RHOQ effectors [plasma membrane]
Where:
  RHOQ effectors = any of Arhgap33, CDC42EP3 homologue Q0VGK8, Cdc42ep4, IQGAP1 dimer, PAK1 dimer, TRIP10 dimer, ARHGAP1, Arhgef7(1-803), ARL13B, CAV1, CDC42, Cdc42bpa, Cdc42bpb, Cdc42ep1, Cdc42ep2, CPNE8, Depdc1b, DIAPH3, FNBP1 dimer, D3ZR63, GIT1, GIT2, GJA1, IQGAP3 dimer, JUP, Lamtor1, MPP7, PAK2 dimer, PAK4, Plekhg3, RAB7A(1-207), SCRIB, SLC1A5, SLC4A7, SNAP23, STEAP3, STOM, TFRC(1-760), VAMP3, D3ZKC8, WWP2
  IQGAP1 dimer = complex of 2 G3V7Q7
  PAK1 dimer = complex of 2 PAK1
  TRIP10 dimer = complex of 2 TRIP10
  DIAPH3 (as a complex) = complex of 2 DIAPH3
  FNBP1 dimer = complex of 2 FNBP1
  IQGAP3 dimer = complex of 2 IQGAP3
  PAK2 dimer = complex of 2 PAK2
  RHOQ:GTP:RHOQ effectors = complex of RHOQ effectors, RHOQ:GTP
PMID: 12773384, 10490598, 10967094, 24355937, 12242347, 11185749, 31871319, 12456725

5. RHOQ GAPs stimulate RHOQ GTPase activity
Equation: H2O [cytosol] + RHOQ:GTP [plasma membrane] -> RHOQ:GDP [plasma membrane] + Pi [cytosol]
Catalysed by: RHOQ GAPs [cytosol], GTPase activator activity
Where:
  RHOQ GAPs = any of ARHGAP1, ARHGAP26, DLC1, ARHGAP5, Arhgap17, ARHGAP21, Arhgap32, Arhgap35, Depdc1b, OPHN1, SRGAP2, SYDE1
PMID: 31871319, 27481945

Genes (58): Arhgap1, Arhgap17, Arhgap21, Arhgap26, Arhgap32, Arhgap33, Arhgap35, Arhgap5, Arhgef7, Arhgef9, Arl13b, Cav1, Cdc42, Cdc42bpa, Cdc42bpb, Cdc42ep1, Cdc42ep2, Cdc42ep4, Cftr, Cpne8, D3ZKC8, D3ZR63, Depdc1b, Diaph3, Dlc1, Fnbp1, G3V7Q7, Git1, Git2, Gja1, Gopc, Iqgap3, Itsn1, Jup, Lamtor1, Mpp7, Obscn, Ophn1, Pak1, Pak2, Pak4, Plekhg3, Prex1, Q0VGK8, Rab7a, Rhoq, Scrib, Slc1a5, Slc4a7, Snap23, Srgap2, Steap3, Stom, Syde1, Tfrc, Trip10, Vamp3, Wwp2

Pathway: RHOQ GTPase cycle
Reactome R-RNO-9013406

Part of: RHO GTPase cycle

PMID: 11306516, 14617354, 12867054, 16950130, 11149925, 25482645, 27556037, 22605667, 10445846, 10967094, 24613967, 19269969, 19846717, 12456725